Organism: Streptomyces atratus. Proteins placed by automatic annotation (unreviewed entries).

Sub-pathway: XMP from IMP
Step 1 of 1: IMP dehydrogenase (EC 1.1.1.205). Genes: guaB (SAMN02787144_1011195, A0A1K2CSW8)
  IMP + NAD(+) + H2O = XMP + NADH + H(+) [RHEA:11708]

Pathway: XMP biosynthesis via de novo pathway (purine metabolism) in Streptomyces atratus.
